UMP biosynthesis via salvage pathway in Knoellia koreensis

Class: Pyrimidine metabolism. Proteins placed by automatic annotation (unreviewed entries).

Sub-pathway: UMP from uracil
Step 1 of 1: uracil phosphoribosyltransferase (EC 2.4.2.9). Genes: upp (HJG52_14695, A0A849HH03)
  UMP + diphosphate = 5-phospho-alpha-D-ribose 1-diphosphate + uracil [RHEA:13017]
